Pentose and glucuronate interconversions - Abyssibius alkaniclasticus
KEGG pathway aalk00040
Organism: Abyssibius alkaniclasticus (Prokaryotes > Bacteria > Alphaproteobacteria > Abyssibius)
Projected from a reference pathway through KEGG orthologs, so not all of it need apply to this organism.
Only part of this genome's gene assignments is listed here.
Class: Metabolism > Carbohydrate metabolism

Reactions
D-Xylulose <=> D-Xylulose 5-phosphate. ATP + D-Xylulose <=> ADP + D-Xylulose 5-phosphate (R01639, EC 2.7.1.17). Catalysed by xylulokinase: xylB (LGT41_0015575).
D-Mannonate <=> 2-Dehydro-3-deoxy-D-gluconate. D-Mannonate <=> 2-Dehydro-3-deoxy-D-gluconate + H2O (R05606, EC 4.2.1.8). Catalysed by mannonate dehydratase: uxuA (LGT41_0007915).
D-Xylose <=> D-Xylulose (R01432, EC 5.3.1.5). Catalysed by xylose isomerase: xylA (LGT41_0007360).
D-Ribulose 5-phosphate <=> D-Xylulose 5-phosphate (R01529, EC 5.1.3.1). Catalysed by ribulose-phosphate 3-epimerase: rpe (LGT41_0003495).
